KRBA2: predicted functional interactions
Reactome functional interaction network. Organism: Homo sapiens.

- KRBA2 has a predicted functional interaction (classifier score) with SCAND3 (0.91).